DNA damage response > DNA-protein crosslink (DPC) repair > tyrosyl-DNA phosphodiesterase (TDP1)
Triticum dicoccoides, MapMan bin assignment (PLAZA 5.0)

Identifier: 14.10.1
Parent bin: DNA damage response > DNA-protein crosslink (DPC) repair

Genes assigned to this bin (2):
- LOC119354279 (tyrosyl-DNA phosphodiesterase 1-like)
- LOC119363441 (tyrosyl-DNA phosphodiesterase 1-like)
